Organism: Rattus norvegicus (translated from human by orthology)

Regulation collected from pathway and interaction resources:
Phosphorylation at Ser478 by Rps6kb1 [PhosphoSite, REACH, Sparser; PMID 24806451, 25268320, 27957526]; Csnk2a1 [KEA, PhosphoSite, RLIMS-P; PMID 12446764]; Cdk7 [PhosphoSite]; Csnk1d [PhosphoSite]; Csnk2a2 [PhosphoSite]

Target: Fmr1
Identifier: Q80WE1
Protein name: Fragile X messenger ribonucleoprotein 1